Organism: Zoogloea ramigera. Proteins placed by automatic annotation (unreviewed entries).

Sub-pathway: pyridoxal 5'-phosphate from pyridoxine 5'-phosphate
Step 1 of 1: pyridoxal 5'-phosphate synthase (EC 1.4.3.5). Genes: pdxH (ZRA01_29070, A0A4Y4CZC4)
  pyridoxine 5'-phosphate + O2 = pyridoxal 5'-phosphate + H2O2 [RHEA:15149]
  pyridoxamine 5'-phosphate + O2 + H2O = pyridoxal 5'-phosphate + H2O2 + NH4(+) [RHEA:15817]

Pathway: pyridoxal 5'-phosphate salvage (cofactor metabolism) in Zoogloea ramigera.
